Purine catabolism in Haemophilus influenzae 477
Subsystem of AGORA2 Haemophilus influenzae 477, a genome-scale metabolic model of Haemophilus influenzae 477, version 2.01. It holds 8 reactions and 7 genes.
Reactions are grouped by the subsystem they have in other AGORA2 strains.

1. 5aizc decarboxylase, EC 4.1.1.21
   5-amino-1-(5-phospho-D-ribosyl)imidazole-4-carboxylate + proton → 5-amino-1-(5-phospho-D-ribosyl)imidazole + Carbon dioxide  (cytoplasm)
   Genes: (Haemophilus_influenzae_477__.RAST.CDS.501 and Haemophilus_influenzae_477__.RAST.CDS.500) or Haemophilus_influenzae_477__.RAST.CDS.501 or Haemophilus_influenzae_477__.RAST.CDS.500
   MetaNetX MNXR81638

2. 5-Nucleotidase (IMP), EC 3.1.3.5, 3.1.3.99
   Water + IMP → Inosine + hydrogenphosphate  (cytoplasm)
   Genes: Haemophilus_influenzae_477__.RAST.CDS.1225
   Rhea 27721; KEGG R01126; MetaNetX MNXR102030

3. Purine-Nucleoside Phosphorylase (Inosine), EC 2.4.2.1, 2.4.2.15
   Inosine + hydrogenphosphate ⇌ Hypoxanthine + alpha-D-Ribose 1-phosphate  (cytoplasm)
   Genes: Haemophilus_influenzae_477__.RAST.CDS.1613
   Rhea 27649; KEGG R01863; MetaNetX MNXR103347

4. Purine-Nucleoside Phosphorylase (Deoxyinosine), EC 2.4.2.1, 2.4.2.4
   Deoxyinosine + hydrogenphosphate ⇌ 2-Deoxy-D-ribose 1-phosphate + Hypoxanthine  (cytoplasm)
   Genes: Haemophilus_influenzae_477__.RAST.CDS.1613
   Rhea 27753; KEGG R02748; MetaNetX MNXR103348

5. Purine-Nucleoside Phosphorylase (Deoxyadenosine), EC 2.4.2.1
   2-deoxyadenosine + hydrogenphosphate ⇌ 2-Deoxy-D-ribose 1-phosphate + Adenine  (cytoplasm)
   Genes: Haemophilus_influenzae_477__.RAST.CDS.1613
   Rhea 27745; KEGG R02557; MetaNetX MNXR103344

6. Purine-Nucleoside Phosphorylase (Deoxyguanosine), EC 2.4.2.1, 2.4.2.4
   Deoxyguanosine + hydrogenphosphate ⇌ 2-Deoxy-D-ribose 1-phosphate + Guanine  (cytoplasm)
   Genes: Haemophilus_influenzae_477__.RAST.CDS.1613
   Rhea 27741; KEGG R01969; MetaNetX MNXR103346

7. Purine-Nucleoside Phosphorylase (Guanosine), EC 2.4.2.1, 2.4.2.15
   Guanosine + hydrogenphosphate ⇌ Guanine + alpha-D-Ribose 1-phosphate  (cytoplasm)
   Genes: Haemophilus_influenzae_477__.RAST.CDS.1613
   Rhea 13236; KEGG R02147; MetaNetX MNXR103345

8. Xanthine phosphoribosyltransferase, reversible, EC 2.4.2.22, 2.4.2.8
   Diphosphate + Xanthosine 5-phosphate ⇌ 5-Phospho-alpha-D-ribose 1-diphosphate + Xanthine  (cytoplasm)
   Genes: Haemophilus_influenzae_477__.RAST.CDS.596 or Haemophilus_influenzae_477__.RAST.CDS.1766 or Haemophilus_influenzae_477__.RAST.CDS.1750
   MetaNetX MNXR70076

Genes: Haemophilus_influenzae_477__.RAST.CDS.501, Haemophilus_influenzae_477__.RAST.CDS.500, Haemophilus_influenzae_477__.RAST.CDS.1225, Haemophilus_influenzae_477__.RAST.CDS.1613, Haemophilus_influenzae_477__.RAST.CDS.596, Haemophilus_influenzae_477__.RAST.CDS.1766, Haemophilus_influenzae_477__.RAST.CDS.1750